Organism: Erigeron canadensis
Source: MapMan bin assignment (PLAZA 5.0)

Genes assigned to this bin (1):
- ECA238G0701

MapMan bin: Protein modification > acetylation > N-terminal acetylase (NatD)
Identifier: 18.2.4
Parent bin: Protein modification > acetylation
